Organism: Prochlorococcus marinus subsp. pastoris str. CCMP1986. Proteins placed by automatic annotation (unreviewed entries).

Member: 6-carboxytetrahydropterin synthase (EC 4.1.2.50). Genes: PMM0579 (Q7V2A4), PMM0106 (Q7V3G9)
  7,8-dihydroneopterin 3'-triphosphate + H2O = 6-carboxy-5,6,7,8-tetrahydropterin + triphosphate + acetaldehyde + 2 H(+) [RHEA:27966]
Member: 7-carboxy-7-deazaguanine synthase (EC 4.3.99.3). Genes: queE (PMM1690, Q7UZH6)
  6-carboxy-5,6,7,8-tetrahydropterin + H(+) = 7-carboxy-7-carbaguanine + NH4(+) [RHEA:27974]

Pathway: 7-cyano-7-deazaguanine biosynthesis (purine metabolism) in Prochlorococcus marinus subsp. pastoris str. CCMP1986.
